Organism: Lysinibacillus halotolerans. Proteins placed by automatic annotation (unreviewed entries).

Sub-pathway: CTP from cytidine
Step 1 of 3: uridine/cytidine kinase (EC 2.7.1.48). Genes: udk (EC501_05985, A0A3M8HC73)
  uridine + ATP = UMP + ADP + H(+) [RHEA:16825]
  cytidine + ATP = CMP + ADP + H(+) [RHEA:24674]

Pathway: CTP biosynthesis via salvage pathway (pyrimidine metabolism) in Lysinibacillus halotolerans.
